Organism: Aspergillus ochraceoroseus. Proteins placed by automatic annotation (unreviewed entries).

Member: gluconokinase (EC 2.7.1.12). Genes: AOCH_006021 (A0A0F8X1F9)
  D-gluconate + ATP = 6-phospho-D-gluconate + ADP + H(+) [RHEA:19433]

Pathway: D-gluconate degradation (carbohydrate acid metabolism) in Aspergillus ochraceoroseus.
